Organism: Crenobacter intestini. Proteins placed by automatic annotation (unreviewed entries).

Member: phosphogluconate dehydratase (EC 4.2.1.12). Genes: edd (E5K04_02615, A0A4T0V442)
  6-phospho-D-gluconate = 2-dehydro-3-deoxy-6-phospho-D-gluconate + H2O [RHEA:17277]

Pathway: Entner-Doudoroff pathway (carbohydrate metabolism) in Crenobacter intestini.
